# Propanoate metabolism - Blattabacterium cuenoti
KEGG pathway blp00640
Organism: Blattabacterium cuenoti (Prokaryotes > Bacteria > Bacteroidota > Blattabacterium)
Derived from the reference map by orthology, which does not show that the pathway is active here.
Class: Metabolism > Carbohydrate metabolism

Reactions
- (Z)-But-2-ene-1,2,3-tricarboxylate <=> (2S,3R)-3-Hydroxybutane-1,2,3-tricarboxylate. (2S,3R)-3-Hydroxybutane-1,2,3-tricarboxylate <=> (Z)-But-2-ene-1,2,3-tricarboxylate + H2O (R04425, EC 4.2.1.99). Catalysed by aconitate hydratase A / 2-methylisocitrate dehydratase: acnA (BPAA_616).
- Enzyme N6-(dihydrolipoyl)lysine => Enzyme N6-(lipoyl)lysine. Enzyme N6-(dihydrolipoyl)lysine + NAD+ <=> Enzyme N6-(lipoyl)lysine + NADH + H+ (R07618, EC 1.8.1.4). Catalysed by dihydrolipoyl dehydrogenase: lpdA (BPAA_421), lpdA (BPAA_487).
- Acetyl-CoA => Malonyl-CoA. ATP + Acetyl-CoA + HCO3- <=> ADP + Orthophosphate + Malonyl-CoA (R00742, EC 6.4.1.2). Catalysed by acetyl-CoA carboxylase, biotin carboxylase subunit: accC (BPAA_120); acetyl-CoA carboxylase carboxyl transferase subunit alpha: accA (BPAA_480); acetyl-CoA carboxylase carboxyl transferase subunit beta: accD (BPAA_166); acetyl-CoA carboxylase biotin carboxyl carrier protein: accB (BPAA_121).
- Succinate <=> Succinyl-CoA. ATP + Succinate + CoA <=> ADP + Orthophosphate + Succinyl-CoA (R00405, EC 6.2.1.5). Catalysed by succinyl-CoA synthetase alpha subunit: sucD (BPAA_593); succinyl-CoA synthetase beta subunit: sucC (BPAA_048).
